L-methionine biosynthesis via salvage pathway in Sutterella wadsworthensis 2_1_59BFAA

Class: Amino-acid biosynthesis. Proteins placed by automatic annotation (unreviewed entries).

Sub-pathway: L-methionine from S-methyl-5-thio-alpha-D-ribose 1-phosphate
Step 1 of 6: S-methyl-5-thioribose-1-phosphate isomerase (EC 5.3.1.23). Genes: mtnA (HMPREF9465_00544, K1JN73)
  5-(methylsulfanyl)-alpha-D-ribose 1-phosphate = 5-(methylsulfanyl)-D-ribulose 1-phosphate [RHEA:19989]
  5-deoxy-alpha-D-ribose 1-phosphate = 5-deoxy-D-ribulose 1-phosphate [RHEA:61296]

Not placed at a step:
Other members. Genes: HMPREF9465_01348 (K1JXA8)
